Pathway: Exopolysaccharide biosynthesis - Cupriavidus necator N-1
KEGG pathway cnc00543
Organism: Cupriavidus necator N-1 (Prokaryotes > Bacteria > Betaproteobacteria > Cupriavidus)
The steps and any description are KEGG's general ones. This genome's genes are matched to them by orthology.
Class: Metabolism > Glycan biosynthesis and metabolism

Extracellular polysaccharides or exopolysaccharides (EPS) are diverse macromolecules synthesized by microorganisms and secreted into the surrounding environment. Major parts of biofilms for bacterial communities are formed by exopolysaccharides, such as colonic acid, alginate, Psl polysaccharide, poly-N-acetyl-glucosamine and vibrio polysaccharide. Other examples of EPSs include amylovoran and stewartan in plant-pathogenic bacteria, as well as industrially used xanthan.

## Genes
wcaI (CNE_2c13970): colanic acid biosynthesis glycosyl transferase WcaI [K03208]
wcaF (CNE_2c13980): colanic acid biosynthesis acetyltransferase WcaF [K03818; EC 2.3.1.-]
CNE_2c14020: hypothetical protein [K16710]
wecA (CNE_1c28290): undecaprenyl-phosphate alpha-N-acetylglucosaminyl 1-phosphate transferase WecA [K02851; EC 2.7.8.33, 2.7.8.35]
cysE (CNE_1c12210): serine acetyltransferase CysE [K00640; EC 2.3.1.30]
CNE_1c06940: acyltransferase family protein [K16568]
